A KEGG organism pathway
Organism: Bordetella genomosp. 8 (Prokaryotes > Bacteria > Betaproteobacteria > Bordetella)
Derived from the reference map by orthology, which does not show that the pathway is active here.

## Reactions
  Sulfate <=> Adenylyl sulfate. ATP + Sulfate <=> Diphosphate + Adenylyl sulfate (R00529, EC 2.7.7.4). Catalysed by sulfate adenylyltransferase subunit 1: CAL12_18725; sulfate adenylyltransferase subunit 2: CAL12_18730.
  3'-Phosphoadenylyl sulfate => Sulfite. Thioredoxin + 3'-Phosphoadenylyl sulfate <=> Thioredoxin disulfide + Sulfite + Adenosine 3',5'-bisphosphate (R02021, EC 1.8.4.8). Catalysed by phosphoadenosine phosphosulfate reductase: CAL12_18735.
  Sulfite <=> Hydrogen sulfide. Hydrogen sulfide + 3 NADP+ + 3 H2O <=> Sulfite + 3 NADPH + 3 H+ (R00858, EC 1.8.1.2). Catalysed by sulfite reductase (NADPH) hemoprotein beta-component: CAL12_07010.
  3-(Methylthio)propanoyl-CoA => 3-(Methylthio)acryloyl-CoA. 3-(Methylthio)propanoyl-CoA + Acceptor <=> 3-(Methylthio)acryloyl-CoA + Reduced acceptor (R11130, EC 1.3.99.41). Catalysed by 3-(methylsulfanyl)propanoyl-CoA dehydrogenase: CAL12_18855.
  L-Serine => O-Acetyl-L-serine. L-Serine + Acetyl-CoA <=> O-Acetyl-L-serine + CoA (R00586, EC 2.3.1.30). Catalysed by serine O-acetyltransferase: CAL12_08045.
  Thiosulfate => Sulfate. Thiosulfate + 5 H2O + 8 Ferricytochrome c <=> 2 Sulfate + 8 Ferrocytochrome c + 10 H+ (R10151). Catalysed by sulfane dehydrogenase subunit SoxC: CAL12_07325; S-disulfanyl-L-cysteine oxidoreductase SoxD: CAL12_07330.
  Sulfite => Sulfate. Sulfite + Quinone + H2O <=> Sulfate + Hydroquinone (R11487, EC 1.8.5.6). Catalysed by sulfite dehydrogenase (quinone) subunit SoeA: CAL12_12905; sulfite dehydrogenase (quinone) subunit SoeB: CAL12_12910; sulfite dehydrogenase (quinone) subunit SoeC: CAL12_12915.
  Thiosulfate => Sulfite. Thiosulfate + Cyanide ion <=> Sulfite + Thiocyanate (R01931, EC 2.8.1.1). Catalysed by thiosulfate/3-mercaptopyruvate sulfurtransferase: CAL12_02485, CAL12_14835, CAL12_18325.
  L-Homoserine => O-Succinyl-L-homoserine. Succinyl-CoA + L-Homoserine <=> CoA + O-Succinyl-L-homoserine (R01777, EC 2.3.1.46). Catalysed by homoserine O-acetyltransferase/O-succinyltransferase: CAL12_25360.
  Alkanesulfonate => Sulfite. Alkanesulfonate + Reduced FMN + Oxygen <=> Aldehyde + FMN + Sulfite + H2O (R07210, EC 1.14.14.5). Catalysed by FMN reductase: CAL12_07285, CAL12_07290.
  Methanesulfonic acid => Sulfite. Methanesulfonic acid + Reduced FMN + Oxygen <=> FMN + Sulfite + H2O + Formaldehyde (R10206, EC 1.14.14.34, 1.14.14.5). Catalysed by FMN reductase: CAL12_07285, CAL12_07290.

## Other genes on the map
  CAL12_01645: thiosulfate transporter subunit [K02048]
  CAL12_18755: sulfate transporter subunit [K23163]
  CAL12_01640: sulfate ABC transporter permease subunit CysT [K02046]
  CAL12_18750: sulfate ABC transporter permease subunit CysT [K02046]
  CAL12_01635: sulfate ABC transporter permease subunit CysW [K02047]
  CAL12_18745: sulfate ABC transporter permease subunit CysW [K02047]
  CAL12_18740: sulfate ABC transporter ATP-binding protein [K02045; EC 7.3.2.3]
  CAL12_02460: ABC transporter substrate-binding protein [K15553]
  CAL12_02505: hypothetical protein [K15553]
  CAL12_06485: ABC transporter substrate-binding protein [K15553]
  CAL12_07315: nitrate ABC transporter substrate-binding protein [K15553]
  CAL12_13745: ABC transporter substrate-binding protein [K15553]
  CAL12_18465: myristoyl transferase [K15553]
  CAL12_18490: myristoyl transferase [K15553]
  CAL12_25750: hypothetical protein [K15553]
  CAL12_02285: ABC transporter permease [K15554]
  CAL12_02470: ABC transporter permease [K15554]
  CAL12_02490: hypothetical protein [K15554]
  CAL12_05875: hypothetical protein [K15554]
  CAL12_06495: ABC transporter permease [K15554]
  CAL12_07305: taurine ABC transporter permease [K15554]
  CAL12_07310: sulfonate ABC transporter [K15554]
  CAL12_13750: ABC transporter permease [K15554]
  CAL12_18475: ABC transporter permease [K15554]
  CAL12_02290: sulfonate ABC transporter ATP-binding protein [K15555; EC 7.6.2.14]
  CAL12_02465: sulfonate ABC transporter ATP-binding protein [K15555; EC 7.6.2.14]
  CAL12_02495: ABC transporter ATP-binding protein [K15555; EC 7.6.2.14]
  CAL12_06490: mannosyltransferase [K15555; EC 7.6.2.14]
  CAL12_07300: sulfonate ABC transporter ATP-binding protein [K15555; EC 7.6.2.14]
  CAL12_13755: sulfonate ABC transporter ATP-binding protein [K15555; EC 7.6.2.14]
  CAL12_18470: mannosyltransferase [K15555; EC 7.6.2.14]

The pathway described above: Sulfur metabolism - Bordetella genomosp. 8
KEGG pathway bgv00920
Class: Metabolism > Energy metabolism
